Solute transport > channels > AMT family > ammonium transporter (AMT1)
Prasinoderma coloniale, MapMan bin assignment (PLAZA 5.0)

Identifier: 24.3.4.1
Parent bin: Solute transport > channels > AMT family

Genes assigned to this bin (5):
PRCOL_00000478, PRCOL_00002741, PRCOL_00003043, PRCOL_00004095, PRCOL_00006307
